L-serine biosynthesis in Paramicrobacterium humi

Class: Amino-acid biosynthesis. Proteins placed by automatic annotation (unreviewed entries).

Sub-pathway: L-serine from 3-phospho-D-glycerate
Step 1 of 3: phosphoglycerate dehydrogenase (EC 1.1.1.95); 2-oxoglutarate reductase (EC 1.1.1.399). Genes: SAMN04489806_3200 (A0A1H4TGW2)
  (2R)-3-phosphoglycerate + NAD(+) = 3-phosphooxypyruvate + NADH + H(+) [RHEA:12641]
  (R)-2-hydroxyglutarate + NAD(+) = 2-oxoglutarate + NADH + H(+) [RHEA:49612]
Step 2 of 3: phosphoserine transaminase (EC 2.6.1.52). Genes: SAMN04489806_2303 (A0A1H4NTV3)
  O-phospho-L-serine + 2-oxoglutarate = 3-phosphooxypyruvate + L-glutamate [RHEA:14329]
  4-(phosphooxy)-L-threonine + 2-oxoglutarate = (R)-3-hydroxy-2-oxo-4-phosphooxybutanoate + L-glutamate [RHEA:16573]
Step 3 of 3: phosphoserine phosphatase (EC 3.1.3.3). Genes: SAMN04489806_2982 (A0A1H4R295)
  O-phospho-L-serine + H2O = L-serine + phosphate [RHEA:21208]
  O-phospho-D-serine + H2O = D-serine + phosphate [RHEA:24873]
